Glycine biosynthesis in Hymenobacter daecheongensis DSM 21074

Class: Amino-acid biosynthesis. Proteins placed by automatic annotation (unreviewed entries).

Sub-pathway: glycine from L-serine
Step 1 of 1: glycine hydroxymethyltransferase (EC 2.1.2.1). Genes: glyA (SAMN02745146_0837, A0A1M6B185)
  (6R)-5,10-methylene-5,6,7,8-tetrahydrofolate + glycine + H2O = (6S)-5,6,7,8-tetrahydrofolate + L-serine [RHEA:15481]
